Organism: Acromyrmex charruanus. Proteins placed by automatic annotation (unreviewed entries).

Sub-pathway: serotonin from L-tryptophan
Step 1 of 2: tryptophan 5-monooxygenase (EC 1.14.16.4). Genes: Tph1 (G6Z76_0011506, A0A836FVN2)
  (6R)-L-erythro-5,6,7,8-tetrahydrobiopterin + L-tryptophan + O2 = 5-hydroxy-L-tryptophan + (4aS,6R)-4a-hydroxy-L-erythro-5,6,7,8-tetrahydrobiopterin [RHEA:16709]

Pathway: serotonin biosynthesis (aromatic compound metabolism) in Acromyrmex charruanus.
